MapMan bin: RNA processing > organelle machinery > ribonuclease activities > exoribonuclease (ERIL)
Species: Beta vulgaris
Database: MapMan bin assignment (PLAZA 5.0)
Identifier: 16.11.1.6
Parent bin: RNA processing > organelle machinery > ribonuclease activities

Genes assigned to this bin (1):
- EL10Ac4g08255
